A KEGG organism pathway
Organism: Enterobacter kobei ENHKU01 (Prokaryotes > Bacteria > Enterobacteria > Enterobacter)
Projected from a reference pathway through KEGG orthologs, so not all of it need apply to this organism.
Only part of this genome's gene assignments is listed here.

## Reaction sequence 1
1) 3-Phospho-D-glycerate => 3-Phosphonooxypyruvate. 3-Phospho-D-glycerate + NAD+ <=> 3-Phosphonooxypyruvate + NADH + H+ (R01513, EC 1.1.1.95). Catalysed by D-3-phosphoglycerate dehydrogenase / 2-oxoglutarate reductase: ECENHK_02725, ECENHK_18355.
2) 3-Phosphonooxypyruvate => O-Phospho-L-serine. O-Phospho-L-serine + 2-Oxoglutarate <=> 3-Phosphonooxypyruvate + L-Glutamate (R04173, EC 2.6.1.52). Catalysed by phosphoserine aminotransferase: ECENHK_07630.
3) O-Phospho-L-serine => L-Serine. O-Phospho-L-serine + H2O <=> L-Serine + Orthophosphate (R00582, EC 3.1.3.3). Catalysed by phosphoserine phosphatase: serB (ECENHK_03390).

## Reaction sequence 2 (genes listed for only part of it)
1) Formaldehyde => Glycerone. Reaction R01440.
2) Glycerone => Glycerone phosphate. Reaction R01011.
3) Glycerone phosphate <=> D-Fructose 1,6-bisphosphate. D-Fructose 1,6-bisphosphate <=> Glycerone phosphate + D-Glyceraldehyde 3-phosphate (R01068, EC 4.1.2.13). Catalysed by fructose-bisphosphate aldolase, class II: ECENHK_18385; fructose-bisphosphate aldolase, class I: ECENHK_14810.
4) D-Fructose 1,6-bisphosphate => D-Fructose 6-phosphate. D-Fructose 1,6-bisphosphate + H2O <=> D-Fructose 6-phosphate + Orthophosphate (R00762, EC 3.1.3.11). Catalysed by fructose-1,6-bisphosphatase II: glpX (ECENHK_21680); fructose-1,6-bisphosphatase I: ECENHK_02380.

## Further reactions
- Glycine => L-Serine. 5,10-Methylenetetrahydrofolate + Glycine + H2O <=> Tetrahydrofolate + L-Serine (R00945, EC 2.1.2.1). Catalysed by glycine hydroxymethyltransferase: glyA (ECENHK_16590).
- 2-Phospho-D-glycerate <=> Phosphoenolpyruvate. 2-Phospho-D-glycerate <=> Phosphoenolpyruvate + H2O (R00658, EC 4.2.1.11). Catalysed by enolase 1/2/3: eno (ECENHK_17800).
- Phosphoenolpyruvate => Oxaloacetate. Orthophosphate + Oxaloacetate <=> H2O + Phosphoenolpyruvate + CO2 (R00345, EC 4.1.1.31). Catalysed by phosphoenolpyruvate carboxylase: ECENHK_21565.
- Oxaloacetate => (S)-Malate. (S)-Malate + NAD+ <=> Oxaloacetate + NADH + H+ (R00342, EC 1.1.1.37). Catalysed by malate dehydrogenase: ECENHK_19890.
- Acetate <=> Acetyl phosphate. ATP + Acetate <=> ADP + Acetyl phosphate (R00315, EC 2.7.2.1). Catalysed by acetate kinase: ECENHK_15520.
- Acetyl phosphate <=> Acetyl-CoA. Acetyl-CoA + Orthophosphate <=> CoA + Acetyl phosphate (R00230, EC 2.3.1.8). Catalysed by phosphate acetyltransferase: ECENHK_15525.
- Acetate <=> Acetyl-CoA. ATP + Acetate + CoA <=> AMP + Diphosphate + Acetyl-CoA (R00235, EC 6.2.1.1). Catalysed by acetyl-CoA synthetase: ECENHK_01715.
- (2R)-3-Sulfolactate => 3-Sulfopyruvate. (2R)-3-Sulfolactate + NAD+ <=> 3-Sulfopyruvate + NADH + H+ (R07136, EC 1.1.1.37). Catalysed by malate dehydrogenase: ECENHK_19890.
- D-Fructose 6-phosphate => D-Fructose 1,6-bisphosphate. ATP + D-Fructose 6-phosphate <=> ADP + D-Fructose 1,6-bisphosphate (R00756, EC 2.7.1.11). Catalysed by 6-phosphofructokinase 1: ECENHK_21720; 6-phosphofructokinase 2: ECENHK_09130.
- L-Serine => 5,10-Methylenetetrahydromethanopterin. L-Serine + 5,6,7,8-Tetrahydromethanopterin <=> 5,10-Methylenetetrahydromethanopterin + Glycine + H2O (R09099, EC 2.1.2.1). Catalysed by glycine hydroxymethyltransferase: glyA.
- 2-Phospho-D-glycerate <=> 3-Phospho-D-glycerate (R01518, EC 5.4.2.11, 5.4.2.12). Catalysed by 2,3-bisphosphoglycerate-dependent phosphoglycerate mutase: gpmA (ECENHK_06730); 2,3-bisphosphoglycerate-independent phosphoglycerate mutase: ECENHK_00810; 2,3-bisphosphoglycerate-dependent phosphoglycerate mutase: ECENHK_03435.
- Formate => CO2. Formate + NAD+ <=> H+ + CO2 + NADH (R00519, EC 1.17.1.9). Catalysed by formate dehydrogenase major subunit: ECENHK_21845, ECENHK_21850; formate dehydrogenase iron-sulfur subunit: ECENHK_21855; formate dehydrogenase subunit gamma: ECENHK_21860.
- CO2 => Formate. CO2 + Hydrogen <=> Formate (R12754, EC 1.17.98.5). Catalysed by formate dehydrogenase (hydrogenase) / hydrogen-dependent carbon dioxide reductase: ECENHK_01730, ECENHK_01735, ECENHK_09360.
- Pyruvate => Phosphoenolpyruvate. ATP + Pyruvate + H2O <=> AMP + Phosphoenolpyruvate + Orthophosphate (R00199, EC 2.7.9.2). Catalysed by pyruvate, water dikinase: ECENHK_09285.
- S-(Hydroxymethyl)glutathione => S-Formylglutathione. S-(Hydroxymethyl)glutathione + NAD+ <=> S-Formylglutathione + NADH + H+ (R06983, EC 1.1.1.284). Catalysed by S-(hydroxymethyl)glutathione dehydrogenase / alcohol dehydrogenase: ECENHK_10740.
- S-Formylglutathione => Formate. S-Formylglutathione + H2O <=> Formate + Glutathione (R00527, EC 3.1.2.12). Catalysed by S-formylglutathione hydrolase: ECENHK_15065.

The pathway described above: Methane metabolism - Enterobacter kobei ENHKU01
KEGG pathway eno00680
Class: Metabolism > Energy metabolism

## Modules complete in this genome
- Serine biosynthesis, glycerate-3P => serine (M00020)
